Photosynthesis > calvin cycle > ribulose-1,5-bisphosphat carboxylase/oxygenase (RuBisCo) activity > RuBisCo assembly
Musa acuminata, MapMan bin assignment (PLAZA 5.0)

Identifier: 1.2.1.2
Parent bin: Photosynthesis > calvin cycle > ribulose-1,5-bisphosphat carboxylase/oxygenase (RuBisCo) activity
Child terms with annotated genes: Photosynthesis > calvin cycle > ribulose-1,5-bisphosphat carboxylase/oxygenase (RuBisCo) activity > RuBisCo assembly > CPN60 chaperonin heterodimer (7); Photosynthesis > calvin cycle > ribulose-1,5-bisphosphat carboxylase/oxygenase (RuBisCo) activity > RuBisCo assembly > auxiliary co-chaperone (CPN20) (4); Photosynthesis > calvin cycle > ribulose-1,5-bisphosphat carboxylase/oxygenase (RuBisCo) activity > RuBisCo assembly > auxiliary co-chaperone (CPN10) (2); Photosynthesis > calvin cycle > ribulose-1,5-bisphosphat carboxylase/oxygenase (RuBisCo) activity > RuBisCo assembly > assembly factor (RbcX) (2); Photosynthesis > calvin cycle > ribulose-1,5-bisphosphat carboxylase/oxygenase (RuBisCo) activity > RuBisCo assembly > assembly factor (RAF1) (1); Photosynthesis > calvin cycle > ribulose-1,5-bisphosphat carboxylase/oxygenase (RuBisCo) activity > RuBisCo assembly > assembly factor (RAF2) (1); Photosynthesis > calvin cycle > ribulose-1,5-bisphosphat carboxylase/oxygenase (RuBisCo) activity > RuBisCo assembly > assembly factor (BSD2) (2)

Photosynthesis > calvin cycle > ribulose-1,5-bisphosphat carboxylase/oxygenase (RuBisCo) activity > RuBisCo assembly > CPN60 chaperonin heterodimer (7):
Ma03_g28660, Ma07_g16840, Ma09_g17850, Ma09_g23670, Ma10_g20900, Ma11_g06010, Ma11_g20430

Photosynthesis > calvin cycle > ribulose-1,5-bisphosphat carboxylase/oxygenase (RuBisCo) activity > RuBisCo assembly > auxiliary co-chaperone (CPN20) (4):
Ma11_g08860 Ma03_g01900 Ma05_g04870 Ma00_g00900

Photosynthesis > calvin cycle > ribulose-1,5-bisphosphat carboxylase/oxygenase (RuBisCo) activity > RuBisCo assembly > auxiliary co-chaperone (CPN10) (2):
Ma11_g21470, Ma02_g20060

Photosynthesis > calvin cycle > ribulose-1,5-bisphosphat carboxylase/oxygenase (RuBisCo) activity > RuBisCo assembly > assembly factor (RbcX) (2):
Ma02_g01050, Ma04_g27510

Photosynthesis > calvin cycle > ribulose-1,5-bisphosphat carboxylase/oxygenase (RuBisCo) activity > RuBisCo assembly > assembly factor (RAF1) (1):
Ma11_g15600

Photosynthesis > calvin cycle > ribulose-1,5-bisphosphat carboxylase/oxygenase (RuBisCo) activity > RuBisCo assembly > assembly factor (RAF2) (1):
Ma02_g20100

Photosynthesis > calvin cycle > ribulose-1,5-bisphosphat carboxylase/oxygenase (RuBisCo) activity > RuBisCo assembly > assembly factor (BSD2) (2):
Ma02_g21800, Ma11_g10220
